D-glycero-D-manno-heptose 7-phosphate biosynthesis in Desulfosalsimonas propionicica

Class: Carbohydrate biosynthesis. Proteins placed by automatic annotation (unreviewed entries).

Sub-pathway: D-glycero-alpha-D-manno-heptose 7-phosphate and D-glycero-beta-D-manno-heptose 7-phosphate from sedoheptulose 7-phosphate
Step 1 of 1: D-sedoheptulose-7-phosphate isomerase (EC 5.3.1.28). Genes: gmhA (HNR65_001123, A0A7W0HK26)
  2 D-sedoheptulose 7-phosphate = D-glycero-alpha-D-manno-heptose 7-phosphate + D-glycero-beta-D-manno-heptose 7-phosphate [RHEA:27489]
